Pathway: Nicotinate and nicotinamide metabolism - Cronobacter dublinensis
KEGG pathway cdm00760
Organism: Cronobacter dublinensis (Prokaryotes > Bacteria > Enterobacteria > Cronobacter)
The steps and any description are KEGG's general ones. This genome's genes are matched to them by orthology.
Class: Metabolism > Metabolism of cofactors and vitamins

## NAD biosynthesis, aspartate => quinolinate => NAD (module M00115, complete in this genome)
1. L-Aspartate => Iminoaspartate. L-Aspartate + Oxygen <=> Iminoaspartate + Hydrogen peroxide (R00481, EC 1.4.3.16). Catalysed by L-aspartate oxidase: AFK67_15405.
2. Iminoaspartate => Quinolinate. Quinolinate + 2 H2O + Orthophosphate <=> Iminoaspartate + Glycerone phosphate (R04292, EC 2.5.1.72). Catalysed by quinolinate synthase: AFK67_06430.
3. Quinolinate => Nicotinate D-ribonucleotide. Nicotinate D-ribonucleotide + Diphosphate + CO2 <=> Quinolinate + 5-Phospho-alpha-D-ribose 1-diphosphate (R03348, EC 2.4.2.19). Catalysed by nicotinate-nucleotide pyrophosphorylase (carboxylating): AFK67_03735.
4. Nicotinate D-ribonucleotide <=> Deamino-NAD+. ATP + Nicotinate D-ribonucleotide <=> Diphosphate + Deamino-NAD+ (R03005, EC 2.7.7.1, 2.7.7.18). Catalysed by nicotinate-nucleotide adenylyltransferase: AFK67_06020; HTH-type transcriptional regulator, transcriptional repressor of NAD biosynthesis genes: AFK67_03145.
5. Deamino-NAD+ => NAD+. ATP + Deamino-NAD+ + Ammonia <=> AMP + Diphosphate + NAD+ (R00189, EC 6.3.1.5). Catalysed by NAD+ synthase: nadE (AFK67_08470).

## Further reactions
  Succinate semialdehyde => Succinate. Succinate semialdehyde + NAD+ + H2O <=> Succinate + NADH + H+ (R00713, EC 1.2.1.16, 1.2.1.24). Catalysed by succinate-semialdehyde dehydrogenase / glutarate-semialdehyde dehydrogenase: gabD (AFK67_01960); succinate-semialdehyde dehydrogenase: AFK67_10020.
  Succinate semialdehyde => Succinate. Succinate semialdehyde + NADP+ + H2O <=> Succinate + NADPH + H+ (R00714, EC 1.2.1.16, 1.2.1.79). Catalysed by succinate-semialdehyde dehydrogenase / glutarate-semialdehyde dehydrogenase: gabD; succinate-semialdehyde dehydrogenase: AFK67_10020.
  Nicotinate D-ribonucleotide <=> Nicotinate. Nicotinate D-ribonucleotide + Diphosphate + ADP + Orthophosphate <=> Nicotinate + 5-Phospho-alpha-D-ribose 1-diphosphate + ATP + H2O + H+ (R01724, EC 6.3.4.21). Catalysed by nicotinate phosphoribosyltransferase: AFK67_07335.
  Nicotinate D-ribonucleotide => Nicotinate D-ribonucleoside. Nicotinate D-ribonucleotide + H2O <=> Nicotinate D-ribonucleoside + Orthophosphate (R03346, EC 3.1.3.5). Catalysed by 5'-nucleotidase: AFK67_06135; 5'/3'-nucleotidase: surE (AFK67_16400); 5'-nucleotidase / UDP-sugar diphosphatase: ushA (AFK67_05410).
  Nicotinate D-ribonucleoside <=> Nicotinate. Nicotinate D-ribonucleoside + Orthophosphate <=> Nicotinate + alpha-D-Ribose 1-phosphate + H+ (R02295, EC 2.4.2.1). Catalysed by purine-nucleoside phosphorylase: deoD (AFK67_03120).
  Deamino-NAD+ => Nicotinate D-ribonucleotide. Deamino-NAD+ + H2O <=> AMP + Nicotinate D-ribonucleotide (R03004, EC 3.6.1.22, 3.6.1.9). Catalysed by NAD+ diphosphatase: nudC (AFK67_01715); nucleoside triphosphate diphosphatase: mazG (AFK67_16520).
  Nicotinamide => Nicotinate. Nicotinamide + H2O <=> Nicotinate + Ammonia (R01268, EC 3.5.1.19). Catalysed by nicotinamidase/pyrazinamidase: AFK67_08370.
  NAD+ => Nicotinamide D-ribonucleotide. NAD+ + H2O <=> AMP + Nicotinamide D-ribonucleotide (R00103, EC 3.6.1.22, 3.6.1.9). Catalysed by NAD+ diphosphatase: nudC; nucleoside triphosphate diphosphatase: mazG.
  Nicotinamide D-ribonucleotide <=> NAD+. ATP + Nicotinamide D-ribonucleotide <=> Diphosphate + NAD+ (R00137, EC 2.7.7.1, 2.7.7.18). Catalysed by nicotinate-nucleotide adenylyltransferase: AFK67_06020; HTH-type transcriptional regulator, transcriptional repressor of NAD biosynthesis genes: AFK67_03145.
  NAD+ => NADP+. ATP + NAD+ <=> ADP + NADP+ (R00104, EC 2.7.1.23). Catalysed by NAD+ kinase: ppnK (AFK67_15605).
  NAD+ <=> NADP+. NADPH + NAD+ <=> NADP+ + NADH (R00112, EC 1.6.1.1). Catalysed by NAD(P) transhydrogenase: AFK67_01100.
  NAD+ => Nicotinamide. NAD+ + Histone N6-acetyl-L-lysine + H2O <=> Nicotinamide + Histone-L-lysine + O-Acetyl-ADP-ribose + H+ (R10633, EC 2.3.1.286). Catalysed by NAD-dependent protein deacetylase/lipoamidase: AFK67_08095.
  NAD+ => Nicotinamide. NAD+ + Protein N6-acetyl-L-lysine + H2O <=> Nicotinamide + Protein lysine + O-Acetyl-ADP-ribose + H+ (R10634, EC 2.3.1.286). Catalysed by NAD-dependent protein deacetylase/lipoamidase: AFK67_08095.
  NAD+ <=> NADP+. NADPH + NAD+ + H+ <=> NADP+ + NADH + H+ (R13176, EC 7.1.1.1). Catalysed by proton-translocating NAD(P)+ transhydrogenase subunit alpha: pntA (AFK67_09365); proton-translocating NAD(P)+ transhydrogenase subunit beta: pntB (AFK67_09370).
  Nicotinamide D-ribonucleotide <=> Nicotinamide. Nicotinamide D-ribonucleotide + Diphosphate <=> Nicotinamide + 5-Phospho-alpha-D-ribose 1-diphosphate (R01271, EC 2.4.2.12). Catalysed by nicotinamide phosphoribosyltransferase: AFK67_18945.
  Nicotinamide D-ribonucleotide => Nicotinate D-ribonucleotide. Nicotinamide D-ribonucleotide + H2O <=> Nicotinate D-ribonucleotide + Ammonia (R02322, EC 3.5.1.42). Catalysed by nicotinamide-nucleotide amidase: AFK67_16295.
  Nicotinamide D-ribonucleotide => Nicotinamide-beta-riboside. Nicotinamide D-ribonucleotide + H2O <=> Nicotinamide-beta-riboside + Orthophosphate (R02323, EC 3.1.3.5). Catalysed by 5'-nucleotidase: AFK67_06135; 5'/3'-nucleotidase: surE; 5'-nucleotidase / UDP-sugar diphosphatase: ushA.
  Nicotinamide-beta-riboside <=> Nicotinamide. Nicotinamide-beta-riboside + Orthophosphate <=> Nicotinamide + alpha-D-Ribose 1-phosphate (R02294, EC 2.4.2.1). Catalysed by purine-nucleoside phosphorylase: deoD.
  Nicotinamide-beta-riboside => Nicotinamide D-ribonucleotide. ATP + Nicotinamide-beta-riboside <=> ADP + Nicotinamide D-ribonucleotide (R02324, EC 2.7.1.22). Catalysed by HTH-type transcriptional regulator, transcriptional repressor of NAD biosynthesis genes: AFK67_03145.

## Modules complete in this genome
  NAD biosynthesis, aspartate => quinolinate => NAD (M00115)
